# Valine, leucine and isoleucine degradation - Parasteatoda tepidariorum (common house spider)
KEGG pathway ptep00280
Organism: Parasteatoda tepidariorum (common house spider) (Eukaryotes > Animals > other Arthropods > Chelicerates)
Projected from a reference pathway through KEGG orthologs, so not all of it need apply to this organism.
Class: Metabolism > Amino acid metabolism

Propanoyl-CoA metabolism, propanoyl-CoA => succinyl-CoA (module M00741, complete in this genome):
Step 1: Propanoyl-CoA => (S)-Methylmalonyl-CoA. ATP + Propanoyl-CoA + HCO3- <=> ADP + Orthophosphate + (S)-Methylmalonyl-CoA (R01859, EC 6.4.1.3). Catalysed by propionyl-CoA carboxylase alpha subunit: 107451473; propionyl-CoA carboxylase beta subunit: 107438842.
Step 2: (S)-Methylmalonyl-CoA <=> (R)-Methylmalonyl-CoA. (R)-Methylmalonyl-CoA <=> (S)-Methylmalonyl-CoA (R02765, EC 5.1.99.1). Catalysed by methylmalonyl-CoA/ethylmalonyl-CoA epimerase: 107448903.
Step 3: (R)-Methylmalonyl-CoA <=> Succinyl-CoA (R00833, EC 5.4.99.2). Catalysed by methylmalonyl-CoA mutase: 107447176.

Leucine degradation, leucine => acetoacetate + acetyl-CoA (module M00036, partly present):
Step 1: L-Leucine <=> 4-Methyl-2-oxopentanoate. L-Leucine + 2-Oxoglutarate <=> 4-Methyl-2-oxopentanoate + L-Glutamate (R01090, EC 2.6.1.42). Catalysed by branched-chain amino acid aminotransferase: 107448791, Bcat (107450097).
Step 2: 4-Methyl-2-oxopentanoate + Enzyme N6-(lipoyl)lysine => [Dihydrolipoyllysine-residue (2-methylpropanoyl)transferase] S-(3-methylbutanoyl)dihydrolipoyllysine. 4-Methyl-2-oxopentanoate + Thiamin diphosphate <=> 3-Methyl-1-hydroxybutyl-ThPP + CO2 (R07601, EC 1.2.4.4). Catalysed by 2-oxoisovalerate dehydrogenase E1 component subunit alpha: BckdhA (107446536); 2-oxoisovalerate dehydrogenase E1 component subunit beta: BckdhB (107436294). Then: 3-Methyl-1-hydroxybutyl-ThPP + Enzyme N6-(lipoyl)lysine <=> [Dihydrolipoyllysine-residue (2-methylpropanoyl)transferase] S-(3-methylbutanoyl)dihydrolipoyllysine + Thiamin diphosphate (R07602, EC 1.2.4.4). Catalysed by 2-oxoisovalerate dehydrogenase E1 component subunit alpha: BckdhA; 2-oxoisovalerate dehydrogenase E1 component subunit beta: BckdhB.
Step 3: [Dihydrolipoyllysine-residue (2-methylpropanoyl)transferase] S-(3-methylbutanoyl)dihydrolipoyllysine => 3-Methylbutanoyl-CoA + Enzyme N6-(dihydrolipoyl)lysine. 3-Methylbutanoyl-CoA + Enzyme N6-(dihydrolipoyl)lysine <=> CoA + [Dihydrolipoyllysine-residue (2-methylpropanoyl)transferase] S-(3-methylbutanoyl)dihydrolipoyllysine (R04097, EC 2.3.1.168). Catalysed by 2-oxoisovalerate dehydrogenase E2 component (dihydrolipoyl transacylase): Dbct (107441995).
Step 4: Enzyme N6-(dihydrolipoyl)lysine => Enzyme N6-(lipoyl)lysine. Enzyme N6-(dihydrolipoyl)lysine + NAD+ <=> Enzyme N6-(lipoyl)lysine + NADH + H+ (R07618, EC 1.8.1.4). Catalysed by dihydrolipoyl dehydrogenase: 107457298.
Step 5: From the product of step 3: 3-Methylbutanoyl-CoA => 3-Methylcrotonyl-CoA. 3-Methylbutanoyl-CoA + FAD <=> 3-Methylcrotonyl-CoA + FADH2 (R04095, EC 1.3.8.4, 1.3.8.7). Catalysed by acyl-CoA dehydrogenase: Mcad (107441230); isovaleryl-CoA dehydrogenase: 122268449.
Step 6: 3-Methylcrotonyl-CoA => 3-Methylglutaconyl-CoA. ATP + 3-Methylcrotonyl-CoA + HCO3- <=> ADP + Orthophosphate + 3-Methylglutaconyl-CoA (R04138, EC 6.4.1.4). Catalysed by 3-methylcrotonyl-CoA carboxylase alpha subunit: Mccc1 (107446512); 3-methylcrotonyl-CoA carboxylase beta subunit: Mccc2 (107447145), 107448238.
Step 7: 3-Methylglutaconyl-CoA <=> (S)-3-Hydroxy-3-methylglutaryl-CoA. (S)-3-Hydroxy-3-methylglutaryl-CoA <=> 3-Methylglutaconyl-CoA + H2O (R02085, EC 4.2.1.18). Catalysed by methylglutaconyl-CoA hydratase: 107444426.
Step 8: (S)-3-Hydroxy-3-methylglutaryl-CoA => Acetoacetate. Reaction R01360. No gene is listed for this step.

Further reactions:
- 3-Methyl-2-oxobutanoic acid + Thiamin diphosphate => 2-Methyl-1-hydroxypropyl-ThPP. 3-Methyl-2-oxobutanoic acid + Thiamin diphosphate <=> 2-Methyl-1-hydroxypropyl-ThPP + CO2 (R07599, EC 1.2.4.4). Catalysed by 2-oxoisovalerate dehydrogenase E1 component subunit alpha: BckdhA; 2-oxoisovalerate dehydrogenase E1 component subunit beta: BckdhB.
- 2-Methyl-1-hydroxypropyl-ThPP + Enzyme N6-(lipoyl)lysine <=> [Dihydrolipoyllysine-residue (2-methylpropanoyl)transferase] S-(2-methylpropanoyl)dihydrolipoyllysine + Thiamin diphosphate (R07600, EC 1.2.4.4). Catalysed by 2-oxoisovalerate dehydrogenase E1 component subunit alpha: BckdhA; 2-oxoisovalerate dehydrogenase E1 component subunit beta: BckdhB.
- (S)-3-Methyl-2-oxopentanoic acid + Thiamin diphosphate => 2-Methyl-1-hydroxybutyl-ThPP. (S)-3-Methyl-2-oxopentanoic acid + Thiamin diphosphate <=> 2-Methyl-1-hydroxybutyl-ThPP + CO2 (R07603, EC 1.2.4.4). Catalysed by 2-oxoisovalerate dehydrogenase E1 component subunit alpha: BckdhA; 2-oxoisovalerate dehydrogenase E1 component subunit beta: BckdhB.
- Enzyme N6-(lipoyl)lysine + 2-Methyl-1-hydroxybutyl-ThPP => [Dihydrolipoyllysine-residue (2-methylpropanoyl)transferase] S-(2-methylbutanoyl)dihydrolipoyllysine + Thiamin diphosphate. 2-Methyl-1-hydroxybutyl-ThPP + Enzyme N6-(lipoyl)lysine <=> [Dihydrolipoyllysine-residue (2-methylpropanoyl)transferase] S-(2-methylbutanoyl)dihydrolipoyllysine + Thiamin diphosphate (R07604, EC 1.2.4.4). Catalysed by 2-oxoisovalerate dehydrogenase E1 component subunit alpha: BckdhA; 2-oxoisovalerate dehydrogenase E1 component subunit beta: BckdhB.
- [Dihydrolipoyllysine-residue (2-methylpropanoyl)transferase] S-(2-methylbutanoyl)dihydrolipoyllysine => (S)-2-Methylbutanoyl-CoA + Enzyme N6-(dihydrolipoyl)lysine. (S)-2-Methylbutanoyl-CoA + Enzyme N6-(dihydrolipoyl)lysine <=> CoA + [Dihydrolipoyllysine-residue (2-methylpropanoyl)transferase] S-(2-methylbutanoyl)dihydrolipoyllysine (R03174, EC 2.3.1.168). Catalysed by 2-oxoisovalerate dehydrogenase E2 component (dihydrolipoyl transacylase): Dbct.
- (S)-2-Methylbutanoyl-CoA => 2-Methylbut-2-enoyl-CoA. (S)-2-Methylbutanoyl-CoA + Acceptor <=> 2-Methylbut-2-enoyl-CoA + Reduced acceptor (R03172, EC 1.3.8.1, 1.3.8.7). Catalysed by butyryl-CoA dehydrogenase: 107437408, 107450516; acyl-CoA dehydrogenase: Mcad.
- 2-Methylbut-2-enoyl-CoA => (2S,3S)-3-Hydroxy-2-methylbutanoyl-CoA. (2S,3S)-3-Hydroxy-2-methylbutanoyl-CoA <=> 2-Methylbut-2-enoyl-CoA + H2O (R04204, EC 4.2.1.17). Catalysed by enoyl-CoA hydratase: 107457312; enoyl-CoA hydratase / long-chain 3-hydroxyacyl-CoA dehydrogenase: Mtpalpha (107437387), 107437388.
- (2S,3S)-3-Hydroxy-2-methylbutanoyl-CoA <=> 2-Methylacetoacetyl-CoA. (2S,3S)-3-Hydroxy-2-methylbutanoyl-CoA + NAD+ <=> 2-Methylacetoacetyl-CoA + NADH + H+ (R04203, EC 1.1.1.178, 1.1.1.35). Catalysed by 3-hydroxyacyl-CoA dehydrogenase: 107445456; 3-hydroxyacyl-CoA dehydrogenase / 3-hydroxy-2-methylbutyryl-CoA dehydrogenase: 107443400, 107443407, 107444042, 107444043.
- 2-Methylacetoacetyl-CoA => Propanoyl-CoA + Acetyl-CoA. Propanoyl-CoA + Acetyl-CoA <=> CoA + 2-Methylacetoacetyl-CoA (R00927, EC 2.3.1.16). Catalysed by acetyl-CoA acyltransferase 2: yip2 (107445661); acetyl-CoA acyltransferase: Mtpbeta (107450845).
- Acetyl-CoA <=> Acetoacetyl-CoA. 2 Acetyl-CoA <=> CoA + Acetoacetyl-CoA (R00238, EC 2.3.1.16, 2.3.1.9). Catalysed by acetyl-CoA C-acetyltransferase: Acat1 (107446529), 107456266; acetyl-CoA acyltransferase 2: yip2; acetyl-CoA acyltransferase: Mtpbeta.
- Acetyl-CoA + Acetoacetyl-CoA => (S)-3-Hydroxy-3-methylglutaryl-CoA. (S)-3-Hydroxy-3-methylglutaryl-CoA + CoA <=> Acetyl-CoA + H2O + Acetoacetyl-CoA (R01978, EC 2.3.3.10). Catalysed by hydroxymethylglutaryl-CoA synthase: Hmgs (107441785).
- [Dihydrolipoyllysine-residue (2-methylpropanoyl)transferase] S-(2-methylpropanoyl)dihydrolipoyllysine => 2-Methylpropanoyl-CoA + Enzyme N6-(dihydrolipoyl)lysine. 2-Methylpropanoyl-CoA + Enzyme N6-(dihydrolipoyl)lysine <=> CoA + [Dihydrolipoyllysine-residue (2-methylpropanoyl)transferase] S-(2-methylpropanoyl)dihydrolipoyllysine (R02662, EC 2.3.1.168). Catalysed by 2-oxoisovalerate dehydrogenase E2 component (dihydrolipoyl transacylase): Dbct.
- 2-Methylpropanoyl-CoA => 2-Methylprop-2-enoyl-CoA. 2-Methylpropanoyl-CoA + Acceptor <=> 2-Methylprop-2-enoyl-CoA + Reduced acceptor (R02661, EC 1.3.8.1, 1.3.8.7, 1.3.99.-). Catalysed by butyryl-CoA dehydrogenase: 107437408, 107450516; acyl-CoA dehydrogenase: Mcad; isobutyryl-CoA dehydrogenase: 107449514.
- 2-Methylprop-2-enoyl-CoA => (S)-3-Hydroxyisobutyryl-CoA. 2-Methylprop-2-enoyl-CoA + H2O <=> (S)-3-Hydroxyisobutyryl-CoA (R04224, EC 4.2.1.17). Catalysed by enoyl-CoA hydratase: 107457312; enoyl-CoA hydratase / long-chain 3-hydroxyacyl-CoA dehydrogenase: Mtpalpha, 107437388.
- (S)-3-Hydroxyisobutyryl-CoA => (S)-3-Hydroxyisobutyrate. (S)-3-Hydroxyisobutyryl-CoA + H2O <=> CoA + (S)-3-Hydroxyisobutyrate (R05064, EC 3.1.2.4). Catalysed by 3-hydroxyisobutyryl-CoA hydrolase: Hibch (107455427).
- (S)-3-Hydroxyisobutyrate <=> (S)-Methylmalonate semialdehyde. (S)-3-Hydroxyisobutyrate + NAD+ <=> (S)-Methylmalonate semialdehyde + NADH + H+ (R05066, EC 1.1.1.31). Catalysed by 3-hydroxyisobutyrate dehydrogenase: 107440712, 107449553.
- (S)-Methylmalonate semialdehyde => Methylmalonate. (S)-Methylmalonate semialdehyde + NAD+ + H2O <=> Methylmalonate + NADH + H+ (R03869, EC 1.2.1.3). Catalysed by aldehyde dehydrogenase (NAD+): 107442960, 107444345, 107448802, 107450259, 110282501; aldehyde dehydrogenase family 9 member A1: 107456012; aldehyde dehydrogenase family 7 member A1: Aldh7A1 (107453898).
- Methylmalonate => (R)-Methylmalonyl-CoA. Methylmalonate + CoA + ATP <=> (R)-Methylmalonyl-CoA + AMP + Diphosphate (R03383, EC 6.2.1.-). Catalysed by malonyl-CoA/methylmalonyl-CoA synthetase: 107437889.
- 3-Methylcrotonyl-CoA <=> 3-Hydroxyisovaleryl-CoA. 3-Hydroxyisovaleryl-CoA <=> 3-Methylcrotonyl-CoA + H2O (R04137, EC 4.2.1.17). Catalysed by enoyl-CoA hydratase: 107457312; enoyl-CoA hydratase / long-chain 3-hydroxyacyl-CoA dehydrogenase: Mtpalpha, 107437388.
- Acetoacetate <=> Acetoacetyl-CoA. Succinyl-CoA + Acetoacetate <=> Succinate + Acetoacetyl-CoA (R00410, EC 2.8.3.5). Catalysed by 3-oxoacid CoA-transferase: SCOT (107443751).
- Acetoacetate => Acetoacetyl-CoA. ATP + Acetoacetate + CoA <=> AMP + Diphosphate + Acetoacetyl-CoA (R01357, EC 6.2.1.16). Catalysed by acetoacetyl-CoA synthetase: 107439983, 107441105, 107442549, 107442550, 107442733, 107442734, 107444988, 107445592, 107445593, 107445597, 107446337, 107446589, 107450049, 107450069, 107457292, 110282477.
- L-Valine <=> 3-Methyl-2-oxobutanoic acid. L-Valine + 2-Oxoglutarate <=> 3-Methyl-2-oxobutanoic acid + L-Glutamate (R01214, EC 2.6.1.42). Catalysed by branched-chain amino acid aminotransferase: 107448791, Bcat.
- (R)-3-Amino-2-methylpropanoate <=> 2-Methyl-3-oxopropanoate. (R)-3-Amino-2-methylpropanoate + Pyruvate <=> 2-Methyl-3-oxopropanoate + L-Alanine (R02050, EC 2.6.1.40). Catalysed by alanine-glyoxylate transaminase / (R)-3-amino-2-methylpropionate-pyruvate transaminase: 107439021.
- 2-Methyl-3-oxopropanoate => Propanoyl-CoA. 2-Methyl-3-oxopropanoate + CoA + NAD+ <=> Propanoyl-CoA + CO2 + NADH + H+ (R00922, EC 1.2.1.27). Catalysed by malonate-semialdehyde dehydrogenase (acetylating) / methylmalonate-semialdehyde dehydrogenase: 107456507.
- L-Isoleucine <=> (S)-3-Methyl-2-oxopentanoic acid. L-Isoleucine + 2-Oxoglutarate <=> (S)-3-Methyl-2-oxopentanoic acid + L-Glutamate (R02199, EC 2.6.1.42). Catalysed by branched-chain amino acid aminotransferase: 107448791, Bcat.
- L-3-Aminoisobutanoate <=> (S)-Methylmalonate semialdehyde. L-3-Aminoisobutanoate + 2-Oxoglutarate <=> (S)-Methylmalonate semialdehyde + L-Glutamate (R04188, EC 2.6.1.22). Catalysed by 4-aminobutyrate aminotransferase / (S)-3-amino-2-methylpropionate transaminase: Gabat (107451243).

Modules complete in this genome:
- Propanoyl-CoA metabolism, propanoyl-CoA => succinyl-CoA (M00741)
